MAP4: predicted functional interactions
Reactome functional interaction network. Organism: Homo sapiens.

MAP4 has a predicted functional interaction (classifier score) with CLASP1 (0.89), KIF11 (0.92), MAPT (0.90), MARK4 (0.93), PPP1CA (0.91), SPAG5 (0.88), TUBA1B (0.88).